D-alanine biosynthesis in Pseudogracilibacillus auburnensis

Class: Amino-acid biosynthesis. Proteins placed by automatic annotation (unreviewed entries).

Sub-pathway: D-alanine from L-alanine
Step 1 of 1: alanine racemase (EC 5.1.1.1). Genes: DFR56_12916 (A0A2V3VEY0)
  L-alanine = D-alanine [RHEA:20249]
